L-leucine biosynthesis in Digitaria exilis

Class: Amino-acid biosynthesis. Proteins placed by automatic annotation (unreviewed entries).

Sub-pathway: L-leucine from 3-methyl-2-oxobutanoate
Step 1 of 4: 2-isopropylmalate synthase (EC 2.3.3.13). Genes: HU200_060522 (A0A835AJ94), HU200_030787 (A0A835EQW1)
  3-methyl-2-oxobutanoate + acetyl-CoA + H2O = (2S)-2-isopropylmalate + CoA + H(+) [RHEA:21524]
Step 3 of 4: 3-isopropylmalate dehydrogenase (EC 1.1.1.85). Genes: HU200_058094 (A0A835ADZ2), HU200_006863 (A0A835KVB8)
  (2R,3S)-3-isopropylmalate + NAD(+) = 4-methyl-2-oxopentanoate + CO2 + NADH [RHEA:32271]

Not placed at a step:
Other members. Genes: HU200_046641 (A0A835AWE4), HU200_043780 (A0A835BDK5)
